One subsystem of AGORA2 Flavobacterium cucumis DSM 18830, a genome-scale metabolic model of Flavobacterium cucumis DSM 18830, version 2.01: 6 reactions and 5 genes.

reaction | equation | compartment | EC | gene rule | PMID
glutamate racemase | D-Glutamate <=> L-glutamate | cytosol | 5.1.1.3 | BUE95_RS01890 | -
Glutamine Synthetase | ATP + L-glutamate + Ammonium => ADP + L-glutamine + H+ + phosphate | cytosol | 6.3.1.2 | BUE95_RS10070 | -
glutaminase | L-glutamine + H2O => L-glutamate + Ammonium | cytosol | 1.4.1.13, 1.4.7.1, 3.5.1.2, 3.5.1.38, 4.3.3.6, 6.3.4.2, 6.3.5.2, 6.3.5.4, 6.3.5.5 | BUE95_RS07415 | -
glutamate dehydrogenase (NADP) | L-glutamate + H2O + NADP+ <=> 2-Oxoglutarate + H+ + NADPH + Ammonium | cytosol | 1.4.1.4 | BUE95_RS04475 | -
1-pyrroline-5-carboxylate dehydrogenase | 1-Pyrroline-5-carboxylate + 2 H2O + NAD+ => L-glutamate + H+ + NADH | cytosol | 1.5.1.12 | BUE95_RS01640 | -
1-pyrroline-5-carboxylate dehydrogenase | L-Glutamate 5-semialdehyde + H2O + NAD+ => L-glutamate + 2 H+ + NADH | cytosol | 1.5.1.12 | BUE95_RS01640 | -

Subsystem: Glutamate metabolism